Organism: Homo sapiens
Evidence: text mining, prediction, high-throughput screens or automatic expansion of pathway diagrams; not curated as such by hand

Text-mined or predicted regulation:
1. Transcription factors without a cited paper, each regulates transcription of [this gene product]: BATF, EP300, JUND, MEF2A, MEF2C, NANOG, RAD21, REST, SIX5, SPI1, TCF12, USF1 [ENCODE-distal]; CEBPA, CTCF, E2F4, EGR1, FOS, FOXA1, HNF4A, MITF, RUNX1, SOX2, TAL1, TFAP2C, ZNF263 [PAZAR, DoRothEA confidence D]; ETS1 [ARACNe-GTEx, PAZAR, DoRothEA confidence D]; PAX5 [ENCODE-distal, ENCODE-proximal]; POU2F2 [ENCODE-distal, ReMap, DoRothEA confidence D]; TCF4 [ENCODE-proximal]

Target: SEMA7A
Identifier: O75326
Protein name: Semaphorin-7A